A KEGG organism pathway
Organism: Candidatus Kinetoplastidibacterium crithidiae TCC036E (Prokaryotes > Bacteria > Betaproteobacteria > Kinetoplastidibacterium)
Genes are placed on KEGG's reference pathway by orthology. The organism may not use every step.

## Reactions
* L-Methionine => S-Adenosyl-L-methionine. Orthophosphate + Diphosphate + S-Adenosyl-L-methionine <=> ATP + L-Methionine + H2O (R00177, EC 2.5.1.6). Catalysed by S-adenosylmethionine synthetase: CDEE_0125.
* 4-Methylthio-2-oxobutanoic acid => L-Methionine. 4-Methylthio-2-oxobutanoic acid + L-Glutamate <=> L-Methionine + 2-Oxoglutarate (R07396, EC 2.6.1.57). Catalysed by aromatic-amino-acid transaminase: CDEE_0492.
* L-Aspartate => 4-Phospho-L-aspartate. ATP + L-Aspartate <=> ADP + 4-Phospho-L-aspartate (R00480, EC 2.7.2.4). Catalysed by aspartate kinase: CDEE_0401.
* 4-Phospho-L-aspartate => L-Aspartate 4-semialdehyde. L-Aspartate 4-semialdehyde + Orthophosphate + NADP+ <=> 4-Phospho-L-aspartate + NADPH + H+ (R02291, EC 1.2.1.11). Catalysed by aspartate-semialdehyde dehydrogenase: CDEE_0466.
* L-Aspartate 4-semialdehyde <=> L-Homoserine. L-Homoserine + NAD+ <=> L-Aspartate 4-semialdehyde + NADH + H+ (R01773, EC 1.1.1.3). Catalysed by homoserine dehydrogenase: CDEE_0640.
* L-Aspartate 4-semialdehyde <=> L-Homoserine. L-Homoserine + NADP+ <=> L-Aspartate 4-semialdehyde + NADPH + H+ (R01775, EC 1.1.1.3). Catalysed by homoserine dehydrogenase: CDEE_0640.
* (S)-2-Aminobutanoate => gamma-L-Glutamyl-L-2-aminobutyrate. ATP + L-Glutamate + (S)-2-Aminobutanoate <=> ADP + Orthophosphate + gamma-L-Glutamyl-L-2-aminobutyrate (R10993, EC 6.3.2.2). Catalysed by glutamate---cysteine ligase: CDEE_0280.
* gamma-L-Glutamyl-L-2-aminobutyrate => Ophthalmate. ATP + gamma-L-Glutamyl-L-2-aminobutyrate + Glycine <=> ADP + Orthophosphate + Ophthalmate (R10994, EC 6.3.2.3). Catalysed by glutathione synthase: CDEE_0471.
* Mercaptopyruvate => 3-Mercaptolactate. 3-Mercaptolactate + NAD+ <=> Mercaptopyruvate + NADH + H+ (R03104, EC 1.1.1.27). Catalysed by L-lactate dehydrogenase: CDEE_0100.
* O-Phospho-L-serine <=> 3-Phosphonooxypyruvate. O-Phospho-L-serine + 2-Oxoglutarate <=> 3-Phosphonooxypyruvate + L-Glutamate (R04173, EC 2.6.1.52). Catalysed by phosphoserine aminotransferase: CDEE_0716.

The pathway described above: Cysteine and methionine metabolism - Candidatus Kinetoplastidibacterium crithidiae TCC036E
KEGG pathway kct00270
Class: Metabolism > Amino acid metabolism
